UDP-alpha-D-xylose biosynthesis in Dysgonomonas gadei ATCC BAA-286

Class: Nucleotide-sugar biosynthesis. Proteins placed by automatic annotation (unreviewed entries).

Other members. Genes: HMPREF9455_03214 (F5J1J7)
